Organism: Olea europaea var. sylvestris
Source: Oeuropaea_sylvestrisCyc enzyme list, placed on PMN pathways by enzyme name (computationally predicted pathway/genome database)

Reactions in order:
1. ATP + dCMP => ADP + dCDP (EC 2.7.4.25, 2.7.4.14, 2.7.4.13)
   enzyme: dCMP kinase, encoded by Oeu024968.1, Oeu002896.3, Oeu034857.1
2. ATP + dCDP => ADP + dCTP (EC 2.7.4.6)
   no enzyme is linked to this step in the database
3. ATP + dTMP => ADP + dTDP (EC 2.7.4.12, 2.7.4.13, 2.7.4.9)
   enzyme: dTMP kinase, encoded by Oeu052153.1, Oeu014218.2, Oeu001405.1, Oeu001847.2
4. ATP + dTDP => ADP + dTTP (EC 2.7.4.6)
   no enzyme is linked to this step in the database

Genes (7): Oeu024968.1, Oeu002896.3, Oeu034857.1, Oeu052153.1, Oeu014218.2, Oeu001405.1, Oeu001847.2

This is the pathway pyrimidine deoxyribonucleotide phosphorylation

Identifier: PWY-7197
Pathway class: Metabolic Clusters; Pyrimidine Nucleotide Salvage
Part of: superpathway of pyrimidine deoxyribonucleoside salvage
Evidence in the reference record: experimental

Summary (from the reference record of this pathway):
General Background Deoxyribonucleotides are synthesised de novo at the diphosphate level through reduction of the 2’-hydroxyl group of the corresponding ribonucleotides (see pyrimidine deoxyribonucleotides de novo biosynthesis I). This reduction is mediated by the key enzyme ribonucleoside-diphosphate reductase. The de novo synthesis of ribonucleotides is very expensive, and organisms have adapted to salvage potential precursors from their environment. Since nucleotides can not be imported into the cell due to the negative charge of the phosphate groups, salvage is limited to free bases and nucleosides. Salvage is very important for many types of organisms and cells. It has been shown that in quiescent or terminally differentiated mammalian cells, resting in the G0 phase, ribonucleotide reductase is not produced due to a block during transcription and the cells rely on salvage for deoxyribonucleotides for DNA repair [PMID 3044582, 1696835]. Similarly, the salvage pathway is the sole provider of deoxyribonucleotides to be used in DNA repair or mitochondrial DNA replication in G1 cells. Studies with the plant Arabidopsis thaliana showed that uracil salvage is necessary for early development [PMID 19563437] and that uridine salvage plays a crucial role in photoassimilate allocation and partioning [PMID 21828290]. The deoxyribonucleosides enter through the cell membrane by facilitated diffusion via a low affinity, high capacity, non-concentrative nucleoside carrier protein with a wide specificity, possessed by almost all animal cells [PMID 3048401]. The next step in the salvage pathway is the phosphorylation of the nucleosides to monophosphates. Once phosphorylation occurs, the nucleotides are trapped intracellularly due to their negative charge. About This Pathway As shown in the pathway pyrimidine deoxyribonucleosides salvage, the deoxyribonucleosides are imported into the cell and phosphorylated by deoxyribonucleoside kinases at the 5' position. The monophosphates are then phosphorylated further to form the triphosphates that are required for DNA synthesis, as described in this pathway. dTMP is phosphorylated to the diphosphate form by a specific dTMP kinase (EC 2.7.4.9), while dCMP is phosphorylated in eukaryotes by the bifunctional UMP/CMP kinase (EC 2.7.4.14) and in prokaryotes by a dedicated (d)CMP kinase (EC 2.7.4.25). Both diphosphates, dUDP and dCDP, are phosphorylated to the triphosphate forms by the broad-substrate range nucleoside-diphosphate kinase (EC 2.7.4.6).
